Pathway: Biosynthesis of various siderophores - Ochrobactrum sp. MT180101
KEGG pathway ocr00975
Organism: Ochrobactrum sp. MT180101 (Prokaryotes > Bacteria > Alphaproteobacteria > Ochrobactrum)
Projected from a reference pathway through KEGG orthologs, so not all of it need apply to this organism.
Class: Metabolism > Biosynthesis of other secondary metabolites

Aerobactin biosynthesis, lysine => aerobactin (module M00918, complete in this genome)
Step 1: L-Lysine => N6-Hydroxy-L-lysine. L-Lysine + Oxygen + NADPH + H+ <=> N6-Hydroxy-L-lysine + NADP+ + H2O (R00448, EC 1.14.13.59). Catalysed by lysine N6-hydroxylase: HGK82_18830.
Step 2: N6-Hydroxy-L-lysine => N6-Acetyl-N6-hydroxy-L-lysine. Acetyl-CoA + N6-Hydroxy-L-lysine <=> CoA + N6-Acetyl-N6-hydroxy-L-lysine (R03168, EC 2.3.1.102). Catalysed by acetyl CoA:N6-hydroxylysine acetyl transferase: HGK82_18840.
Step 3: N6-Acetyl-N6-hydroxy-L-lysine + Citrate => N2-Citryl-N6-acetyl-N6-hydroxy-L-lysine. Citrate + N6-Acetyl-N6-hydroxy-L-lysine + ATP <=> N2-Citryl-N6-acetyl-N6-hydroxy-L-lysine + AMP + Diphosphate (R10090, EC 6.3.2.38). Catalysed by N2-citryl-N6-acetyl-N6-hydroxylysine synthase: HGK82_18845.
Step 4: N2-Citryl-N6-acetyl-N6-hydroxy-L-lysine => Aerobactin. N2-Citryl-N6-acetyl-N6-hydroxy-L-lysine + N6-Acetyl-N6-hydroxy-L-lysine + ATP <=> Aerobactin + AMP + Diphosphate (R10091, EC 6.3.2.39). Catalysed by aerobactin synthase: HGK82_18835.

Modules complete in this genome
Aerobactin biosynthesis, lysine => aerobactin (M00918)
